Pathway: Flagellar assembly - Lysobacter yananisis
KEGG pathway lya02040
Organism: Lysobacter yananisis (Prokaryotes > Bacteria > other Gammaproteobacteria > Lysobacter)
Derived from the reference map by orthology, which does not show that the pathway is active here.
Class: Cellular Processes > Cell motility

[Genes]
* fliE (RDV84_10035): flagellar hook-basal body complex protein FliE [K02408]
* fliF (RDV84_10030): flagellar basal-body MS-ring/collar protein FliF [K02409]
* RDV84_10020: hypothetical protein [K02411]
* RDV84_10015: FliI/YscN family ATPase [K02412; EC 7.4.2.8]
* RDV84_09985: FliM/FliN family flagellar motor switch protein [K02417]
* RDV84_07885: flagellar biosynthetic protein FliO [K02418]
* RDV84_09980: hypothetical protein [K02418]
* fliP (RDV84_09975): flagellar type III secretion system pore protein FliP [K02419]
* RDV84_10090: flagellar biosynthetic protein FliQ [K02420]
* RDV84_10085: flagellar biosynthetic protein FliR [K02421]
* RDV84_10075: flagellar biosynthesis protein FlhA [K02400]
* RDV84_10080: EscU/YscU/HrcU family type III secretion system export apparatus switch protein [K02401]
* RDV84_10045: hypothetical protein [K02387]
* RDV84_10040: flagellar basal body rod C-terminal domain-containing protein [K02388]
* RDV84_10000: flagellar hook capping FlgD N-terminal domain-containing protein [K02389]
* RDV84_09995: flagellar hook-basal body complex protein [K02390]
* RDV84_10070: flagellar hook basal-body protein [K02391]
* RDV84_10065: flagellar hook-basal body protein [K02392]
* RDV84_08165: flagellar basal body L-ring protein FlgH [K02393]
* RDV84_10055: flagellar basal body L-ring protein FlgH [K02393]
* RDV84_10050: flagellar basal body P-ring protein FlgI [K02394]
* rpoD (RDV84_04810): RNA polymerase sigma factor RpoD [K03086]
* RDV84_00790: RNA polymerase factor sigma-54 [K03092]
* RDV84_09970: sigma-70 family RNA polymerase sigma factor [K02405]
